IMP biosynthesis via de novo pathway in Pseudomonas kuykendallii

Class: Purine metabolism. Proteins placed by automatic annotation (unreviewed entries).

Sub-pathway: IMP from 5-formamido-1-(5-phospho-D-ribosyl)imidazole-4-carboxamide
Step 1 of 1: IMP cyclohydrolase (EC 3.5.4.10); phosphoribosylaminoimidazolecarboxamide formyltransferase (EC 2.1.2.3). Genes: purH (SAMN05216287_0246, A0A1H2R5N4)
  IMP + H2O = 5-formamido-1-(5-phospho-D-ribosyl)imidazole-4-carboxamide [RHEA:18445]
  (6R)-10-formyltetrahydrofolate + 5-amino-1-(5-phospho-beta-D-ribosyl)imidazole-4-carboxamide = 5-formamido-1-(5-phospho-D-ribosyl)imidazole-4-carboxamide + (6S)-5,6,7,8-tetrahydrofolate [RHEA:22192]

Sub-pathway: N(1)-(5-phospho-D-ribosyl)glycinamide from 5-phospho-alpha-D-ribose 1-diphosphate
Step 1 of 2: amidophosphoribosyltransferase (EC 2.4.2.14). Genes: purF (SAMN05216287_3226, A0A1H3CEN5)
  5-phospho-beta-D-ribosylamine + L-glutamate + diphosphate = 5-phospho-alpha-D-ribose 1-diphosphate + L-glutamine + H2O [RHEA:14905]
Step 2 of 2: phosphoribosylamine--glycine ligase (EC 6.3.4.13). Genes: purD (SAMN05216287_0247, A0A1H2R5Q9)
  5-phospho-beta-D-ribosylamine + glycine + ATP = N(1)-(5-phospho-beta-D-ribosyl)glycinamide + ADP + phosphate + H(+) [RHEA:17453]

Sub-pathway: N(2)-formyl-N(1)-(5-phospho-D-ribosyl)glycinamide from N(1)-(5-phospho-D-ribosyl)glycinamide (10-formyl THF route)
Step 1 of 1: phosphoribosylglycinamide formyltransferase 1 (EC 2.1.2.2). Genes: purN (SAMN05216287_2327, A0A1H2ZIL4)
  N(1)-(5-phospho-beta-D-ribosyl)glycinamide + (6R)-10-formyltetrahydrofolate = N(2)-formyl-N(1)-(5-phospho-beta-D-ribosyl)glycinamide + (6S)-5,6,7,8-tetrahydrofolate + H(+) [RHEA:15053]

Sub-pathway: N(2)-formyl-N(1)-(5-phospho-D-ribosyl)glycinamide from N(1)-(5-phospho-D-ribosyl)glycinamide (formate route)
Step 1 of 1: phosphoribosylglycinamide formyltransferase 2 (EC 6.3.1.21). Genes: purT (SAMN05216287_2009, A0A1H2XSD9)
  N(1)-(5-phospho-beta-D-ribosyl)glycinamide + formate + ATP = N(2)-formyl-N(1)-(5-phospho-beta-D-ribosyl)glycinamide + ADP + phosphate + H(+) [RHEA:24829]

Sub-pathway: 5-amino-1-(5-phospho-D-ribosyl)imidazole from N(2)-formyl-N(1)-(5-phospho-D-ribosyl)glycinamide
Step 1 of 2: phosphoribosylformylglycinamidine synthase (EC 6.3.5.3). Genes: purL (SAMN05216287_1998, A0A1H2XR12)
  N(2)-formyl-N(1)-(5-phospho-beta-D-ribosyl)glycinamide + L-glutamine + ATP + H2O = 2-formamido-N(1)-(5-O-phospho-beta-D-ribosyl)acetamidine + L-glutamate + ADP + phosphate + H(+) [RHEA:17129]
Step 2 of 2: phosphoribosylformylglycinamidine cyclo-ligase (EC 6.3.3.1). Genes: purM (SAMN05216287_2326, A0A1H2ZKF7)
  2-formamido-N(1)-(5-O-phospho-beta-D-ribosyl)acetamidine + ATP = 5-amino-1-(5-phospho-beta-D-ribosyl)imidazole + ADP + phosphate + H(+) [RHEA:23032]

Sub-pathway: 5-amino-1-(5-phospho-D-ribosyl)imidazole-4-carboxylate from 5-amino-1-(5-phospho-D-ribosyl)imidazole (N5-CAIR route)
Step 1 of 2: 5-(carboxyamino)imidazole ribonucleotide synthase (EC 6.3.4.18). Genes: purK (SAMN05216287_0727, A0A1H2SQD9)
  5-amino-1-(5-phospho-beta-D-ribosyl)imidazole + hydrogencarbonate + ATP = 5-carboxyamino-1-(5-phospho-D-ribosyl)imidazole + ADP + phosphate + 2 H(+) [RHEA:19317]
Step 2 of 2: 5-(carboxyamino)imidazole ribonucleotide mutase (EC 5.4.99.18). Genes: purE (SAMN05216287_0728, A0A2W5D552)
  5-carboxyamino-1-(5-phospho-D-ribosyl)imidazole + H(+) = 5-amino-1-(5-phospho-D-ribosyl)imidazole-4-carboxylate [RHEA:13193]

Sub-pathway: 5-amino-1-(5-phospho-D-ribosyl)imidazole-4-carboxamide from 5-amino-1-(5-phospho-D-ribosyl)imidazole-4-carboxylate
Step 1 of 2: phosphoribosylaminoimidazolesuccinocarboxamide synthase (EC 6.3.2.6). Genes: purC (SAMN05216287_2285, A0A1H2ZFM1)
  5-amino-1-(5-phospho-D-ribosyl)imidazole-4-carboxylate + L-aspartate + ATP = (2S)-2-[5-amino-1-(5-phospho-beta-D-ribosyl)imidazole-4-carboxamido]succinate + ADP + phosphate + 2 H(+) [RHEA:22628]
Step 2 of 2: adenylosuccinate lyase (EC 4.3.2.2). Genes: SAMN05216287_3520 (A0A1H3DR41)
  N(6)-(1,2-dicarboxyethyl)-AMP = fumarate + AMP [RHEA:16853]
  (2S)-2-[5-amino-1-(5-phospho-beta-D-ribosyl)imidazole-4-carboxamido]succinate = 5-amino-1-(5-phospho-beta-D-ribosyl)imidazole-4-carboxamide + fumarate [RHEA:23920]

Sub-pathway: formate from 10-formyl-5,6,7,8-tetrahydrofolate
Step 1 of 1: formyltetrahydrofolate deformylase (EC 3.5.1.10). Genes: purU (SAMN05216287_2274, A0A1H2ZEY9), purU (SAMN05216287_4295, A0A2W5ESY4)
  (6R)-10-formyltetrahydrofolate + H2O = (6S)-5,6,7,8-tetrahydrofolate + formate + H(+) [RHEA:19833]
